Organism: Mycobacterium ulcerans Agy99. Proteins placed by automatic annotation (unreviewed entries).

Sub-pathway: 4-amino-2-methyl-5-diphosphomethylpyrimidine from 5-amino-1-(5-phospho-D-ribosyl)imidazole
Step 2 of 3: hydroxymethylpyrimidine kinase (EC 2.7.1.49); phosphooxymethylpyrimidine kinase (EC 2.7.4.7). Genes: thiD (MUL_3599, A0PTS0)
  4-amino-5-hydroxymethyl-2-methylpyrimidine + ATP = 4-amino-2-methyl-5-(phosphooxymethyl)pyrimidine + ADP + H(+) [RHEA:23096]
  4-amino-2-methyl-5-(phosphooxymethyl)pyrimidine + ATP = 4-amino-2-methyl-5-(diphosphooxymethyl)pyrimidine + ADP [RHEA:19893]

Sub-pathway: thiamine diphosphate from thiamine phosphate
Step 1 of 1: thiamine-phosphate kinase (EC 2.7.4.16). Genes: thiL (MUL_1978, A0PQ05)
  thiamine phosphate + ATP = thiamine diphosphate + ADP [RHEA:15913]

Not placed at a step:
Member: glycine oxidase (EC 1.4.3.19). Genes: thiO (MUL_2805, A0PRY1)
  glycine + O2 + H2O = glyoxylate + H2O2 + NH4(+) [RHEA:11532]

Pathway: thiamine diphosphate biosynthesis (cofactor biosynthesis) in Mycobacterium ulcerans Agy99.
